# Fatty acid degradation - Alistipes indistinctus
KEGG pathway ait00071
Organism: Alistipes indistinctus (Prokaryotes > Bacteria > Bacteroidota > Alistipes)
The steps and any description are KEGG's general ones. This genome's genes are matched to them by orthology.
Class: Metabolism > Lipid metabolism

Reactions
  Hexadecanoic acid <=> Palmitoyl-CoA. ATP + Hexadecanoic acid + CoA <=> AMP + Palmitoyl-CoA + Diphosphate (R01280, EC 6.2.1.3). Catalysed by long-chain-fatty-acid---CoA ligase: AI2BBH_14330, AI2BBH_19480.
  Primary alcohol <=> Aldehyde. Primary alcohol + NAD+ <=> Aldehyde + NADH + H+ (R00623, EC 1.1.1.1). Catalysed by alcohol dehydrogenase: AI2BBH_18150.
  Aldehyde <=> Fatty acid. Aldehyde + NAD+ + H2O <=> Fatty acid + NADH + H+ (R00631, EC 1.2.1.3). Catalysed by aldehyde dehydrogenase (NAD+): ywdH (AI2BBH_21020).

Modules complete in this genome
  beta-Oxidation, acyl-CoA synthesis (M00086)
